Pathway: O-Antigen nucleotide sugar biosynthesis - Sphingosinicella microcystinivorans
KEGG pathway smic00541
Organism: Sphingosinicella microcystinivorans (Prokaryotes > Bacteria > Alphaproteobacteria > Sphingosinicella)
The steps and any description are KEGG's general ones. This genome's genes are matched to them by orthology.
Class: Metabolism > Glycan biosynthesis and metabolism

[UDP-GalNAcA biosynthesis, UDP-GlcNAc => UDP-GalNAcA (module M01036, partly present)]
(1) UDP-N-acetyl-alpha-D-glucosamine => UDP-N-acetyl-2-amino-2-deoxy-D-glucuronate. UDP-N-acetyl-alpha-D-glucosamine + 2 NAD+ + H2O <=> UDP-N-acetyl-2-amino-2-deoxy-D-glucuronate + 2 NADH + 2 H+ (R00421, EC 1.1.1.136). Catalysed by UDP-N-acetyl-D-glucosamine/UDP-N-acetyl-D-galactosamine dehydrogenase: SmB9_31950.
(2) UDP-N-acetyl-2-amino-2-deoxy-D-glucuronate <=> UDP-N-acetyl-D-galactosaminuronic acid. Reaction R08706. No gene is listed for this step.
(3) From the substrate of step 1: UDP-N-acetyl-alpha-D-glucosamine => UDP-N-acetyl-D-galactosamine. Reaction R00418. No gene is listed for this step.
(4) UDP-N-acetyl-D-galactosamine => UDP-N-acetyl-D-galactosaminuronic acid. UDP-N-acetyl-D-galactosamine + 2 NAD+ + H2O <=> UDP-N-acetyl-D-galactosaminuronic acid + 2 NADH + 2 H+ (R06894, EC 1.1.1.-). Catalysed by UDP-N-acetyl-D-glucosamine/UDP-N-acetyl-D-galactosamine dehydrogenase: SmB9_31950.

[Further reactions]
  UDP-glucose => UDP-glucuronate. UDP-glucose + H2O + 2 NAD+ <=> UDP-glucuronate + 2 NADH + 2 H+ (R00286, EC 1.1.1.22). Catalysed by UDPglucose 6-dehydrogenase: SmB9_14510.
  UDP-N-acetyl-alpha-D-glucosamine <=> UDP-N-acetyl-D-mannosamine (R00420, EC 5.1.3.14). Catalysed by UDP-N-acetylglucosamine 2-epimerase (non-hydrolysing): SmB9_14660, SmB9_23990.
  D-Glucose 1-phosphate <=> UDP-glucose. UTP + D-Glucose 1-phosphate <=> Diphosphate + UDP-glucose (R00289, EC 2.7.7.9). Catalysed by UTP--glucose-1-phosphate uridylyltransferase: SmB9_15150.
  N-Acetyl-alpha-D-glucosamine 1-phosphate => UDP-N-acetyl-alpha-D-glucosamine. UTP + N-Acetyl-alpha-D-glucosamine 1-phosphate <=> Diphosphate + UDP-N-acetyl-alpha-D-glucosamine (R00416, EC 2.7.7.23). Catalysed by bifunctional UDP-N-acetylglucosamine pyrophosphorylase / glucosamine-1-phosphate N-acetyltransferase: glmU (SmB9_34380).

[Other genes on the map]
  galE (SmB9_11020): UDP-glucose 4-epimerase GalE [K01784; EC 5.1.3.2]
  SmB9_31930: NAD-dependent epimerase [K08679; EC 5.1.3.6]
  SmB9_30210: mannose-6-phosphate isomerase [K01809; EC 5.3.1.8]
  SmB9_19130: phosphomannomutase [K01840; EC 5.4.2.8]
